# Photosynthesis > photophosphorylation > photosystem I > assembly and maintenance > assembly factor (PSA3)

Organism: Lactuca sativa
Source: MapMan bin assignment (PLAZA 5.0)

Genes assigned to this bin (1):
- Lsat_1_v5_gn_0_26201

Identifier: 1.1.4.3.8
Parent bin: Photosynthesis > photophosphorylation > photosystem I > assembly and maintenance
